Lipid IV(A) biosynthesis in Enterobacter cloacae subsp. cloacae ATCC 13047

Class: Glycolipid biosynthesis. Proteins placed by automatic annotation (unreviewed entries).

Sub-pathway: lipid IV(A) from (3R)-3-hydroxytetradecanoyl-[acyl-carrier-protein] and UDP-N-acetyl-alpha-D-glucosamine
Step 1 of 6: acyl-[acyl-carrier-protein]--UDP-N-acetylglucosamine O-acyltransferase (EC 2.3.1.129). Genes: lpxA (ECL_00984, A0A0H3CHD2)
  a (3R)-hydroxyacyl-[ACP] + UDP-N-acetyl-alpha-D-glucosamine = a UDP-3-O-[(3R)-3-hydroxyacyl]-N-acetyl-alpha-D-glucosamine + holo-[ACP] [RHEA:67812]
Step 2 of 6: UDP-3-O-acyl-N-acetylglucosamine deacetylase (EC 3.5.1.108). Genes: lpxC (ECL_00893, A0A0H3CH27)
  a UDP-3-O-[(3R)-3-hydroxyacyl]-N-acetyl-alpha-D-glucosamine + H2O = a UDP-3-O-[(3R)-3-hydroxyacyl]-alpha-D-glucosamine + acetate [RHEA:67816]
Step 3 of 6: UDP-3-O-(3-hydroxymyristoyl)glucosamine N-acyltransferase (EC 2.3.1.191). Genes: lpxD (ECL_00982, A0A0H3CFY5)
  a UDP-3-O-[(3R)-3-hydroxyacyl]-alpha-D-glucosamine + a (3R)-hydroxyacyl-[ACP] = a UDP-2-N,3-O-bis[(3R)-3-hydroxyacyl]-alpha-D-glucosamine + holo-[ACP] + H(+) [RHEA:53836]
  UDP-3-O-[(3R)-3-hydroxytetradecanoyl]-alpha-D-glucosamine + (3R)-hydroxytetradecanoyl-[ACP] = UDP-2-N,3-O-bis[(3R)-3-hydroxytetradecanoyl]-alpha-D-glucosamine + holo-[ACP] + H(+) [RHEA:17817]
Step 4 of 6: UDP-2,3-diacylglucosamine diphosphatase (EC 3.6.1.54). Genes: lpxH (ECL_01270, A0A0H3CHR1)
  UDP-2-N,3-O-bis[(3R)-3-hydroxytetradecanoyl]-alpha-D-glucosamine + H2O = 2-N,3-O-bis[(3R)-3-hydroxytetradecanoyl]-alpha-D-glucosaminyl 1-phosphate + UMP + 2 H(+) [RHEA:25213]
Step 5 of 6: lipid-A-disaccharide synthase (EC 2.4.1.182). Genes: lpxB (ECL_00985, A0A0H3CJ24)
  a lipid X + a UDP-2-N,3-O-bis[(3R)-3-hydroxyacyl]-alpha-D-glucosamine = a lipid A disaccharide + UDP + H(+) [RHEA:67828]
  2-N,3-O-bis[(3R)-3-hydroxytetradecanoyl]-alpha-D-glucosaminyl 1-phosphate + UDP-2-N,3-O-bis[(3R)-3-hydroxytetradecanoyl]-alpha-D-glucosamine = lipid A disaccharide (E. coli) + UDP + H(+) [RHEA:22668]
Step 6 of 6: tetraacyldisaccharide 4'-kinase (EC 2.7.1.130). Genes: lpxK (ECL_02739, A0A0H3CK58)
  a lipid A disaccharide + ATP = a lipid IVA + ADP + H(+) [RHEA:67840]
